Lipoprotein biosynthesis (signal peptide cleavage) in Actinoplanes xinjiangensis

Class: Protein modification. Proteins placed by automatic annotation (unreviewed entries).

Other members. Genes: lspA (BC793_104451, A0A316FNJ3)
